RNA polymerase - Pseudarthrobacter quantipunctorum
KEGG pathway pqa03020
Organism: Pseudarthrobacter quantipunctorum (Prokaryotes > Bacteria > Actinomycetota > Pseudarthrobacter)
Derived from the reference map by orthology, which does not show that the pathway is active here.
Only part of this genome's gene assignments is listed here.
Class: Genetic Information Processing > Transcription

Genes
rpoB (WHH00_04950): DNA-directed RNA polymerase subunit beta [K03043; EC 2.7.7.6]
rpoZ (WHH00_08760): DNA-directed RNA polymerase subunit omega [K03060; EC 2.7.7.6]
